Organism: Halolamina pelagica. Proteins placed by automatic annotation (unreviewed entries).

Sub-pathway: 5-aminolevulinate from L-glutamyl-tRNA(Glu)
Step 1 of 2: glutamyl-tRNA reductase (EC 1.2.1.70). Genes: hemA (SY89_00456, A0A0P7FST2), hemA (SAMN05216277_106135, A0A1I5SIR1)
  (S)-4-amino-5-oxopentanoate + tRNA(Glu) + NADP(+) = L-glutamyl-tRNA(Glu) + NADPH + H(+) [RHEA:12344]
Step 2 of 2: glutamate-1-semialdehyde 2,1-aminomutase (EC 5.4.3.8). Genes: hemL_1 (SY89_01159, A0A0P7I151), hemL (SAMN05216277_10548, A0A1I5RMB7)
  (S)-4-amino-5-oxopentanoate = 5-aminolevulinate [RHEA:14265]

Sub-pathway: coproporphyrinogen-III from 5-aminolevulinate
Step 1 of 4: porphobilinogen synthase (EC 4.2.1.24). Genes: SY89_03029 (A0A0P7HEX5), SAMN05216277_10949 (A0A1I5TF63)
  2 5-aminolevulinate = porphobilinogen + 2 H2O + H(+) [RHEA:24064]
Step 4 of 4: uroporphyrinogen decarboxylase (EC 4.1.1.37). Genes: hemE (SAMN05216277_101184, A0A1I5MAH8)
  uroporphyrinogen III + 4 H(+) = coproporphyrinogen III + 4 CO2 [RHEA:19865]

Pathway: protoporphyrin-IX biosynthesis (porphyrin-containing compound metabolism) in Halolamina pelagica.
